Organism: Avicennia marina
Source: MapMan bin assignment (PLAZA 5.0)

Genes assigned to this bin (53):
MSTRG.10341, MSTRG.10469, MSTRG.1059, MSTRG.11238, MSTRG.11513, MSTRG.12717, MSTRG.13315, MSTRG.13556, MSTRG.13665, MSTRG.137, MSTRG.159, MSTRG.16296, MSTRG.17540, MSTRG.1825, MSTRG.18376, MSTRG.18486, MSTRG.189, MSTRG.19219, MSTRG.19889, MSTRG.20183, MSTRG.21260, MSTRG.2222, MSTRG.23181, MSTRG.23394, MSTRG.23715,
MSTRG.23726, MSTRG.24348, MSTRG.2455, MSTRG.25652, MSTRG.26099, MSTRG.2622, MSTRG.26482, MSTRG.26519, MSTRG.27215, MSTRG.2865, MSTRG.3442, MSTRG.4634, MSTRG.5543, MSTRG.5800, MSTRG.6067, MSTRG.66, MSTRG.7543, MSTRG.7641, MSTRG.8098, MSTRG.8356, MSTRG.8385, MSTRG.862, MSTRG.8685, MSTRG.8841, MSTRG.9363,
MSTRG.9530, MSTRG.9560, MSTRG.9700

MapMan bin: Protein modification > phosphorylation > TKL protein kinase superfamily > protein kinase (LRR-III)
Identifier: 18.4.1.3
Parent bin: Protein modification > phosphorylation > TKL protein kinase superfamily
